Organism: Ramlibacter tataouinensis TTB310, genome GCF_000215705.1 (Betaproteobacteria); 5 of 11 orthologous groups of one pathway present.

- ThiD, Hydroxymethylpyrimidine/phosphomethylpyrimidine kinase (COG0351; EC 2.7.1.49;EC 2.7.4.7): RTA_RS11665 (WP_013901607.1, 286 aa), RTA_RS17485 (WP_041676556.1, 310 aa)
- ThiS, Sulfur carrier protein ThiS (COG2104): RTA_RS11620 (WP_013901598.1, 67 aa)
- ThiE, Thiamine monophosphate synthase (COG0352; EC 2.5.1.3): RTA_RS19800 (WP_013901600.1, 347 aa)
- ThiG, Thiazole synthase ThiGH, ThiG subunit (COG2022; EC 2.8.1.10): RTA_RS11615 (WP_013901597.1, 259 aa)
- ThiL, Thiamine monophosphate kinase (COG0611; EC 2.7.4.16): RTA_RS18420 (WP_013902943.1, 324 aa)
Not found in this genome: ThiC (COG0422), ThiI (COG0301), ThiH (COG1060), ThiM (COG2145), ThiN (COG1564), ThiR (COG1992)

Pathway or system: Thiamine biosynthesis.
